Protoheme biosynthesis in Peribacillus cavernae

Class: Porphyrin-containing compound metabolism. Proteins placed by automatic annotation (unreviewed entries).

Member: coproporphyrinogen III oxidase (coproporphyrin-forming) (EC 1.3.3.15). Genes: hemY (ELQ35_06345, A0A3S0TY20)
  coproporphyrinogen III + 3 O2 = coproporphyrin III + 3 H2O2 [RHEA:43436]
Member: coproporphyrin ferrochelatase (EC 4.99.1.9). Genes: hemH (ELQ35_06340, A0A433HNV9)
  Fe-coproporphyrin III + 2 H(+) = coproporphyrin III + Fe(2+) [RHEA:49572]
